Organism: Methanobacterium formicicum DSM 3637. Proteins placed by automatic annotation (unreviewed entries).

Other members. Genes: A994_11607 (K2QX82), A994_06231 (K2RTE3)

Pathway: menaquinone biosynthesis (quinol/quinone metabolism) in Methanobacterium formicicum DSM 3637.
